MapMan bin: Protein homeostasis > autophagy > phagophore expansion > membrane shuttling > ATG9-2-18 membrane-recruiting complex > component ATG9
Species: Carica papaya
Database: MapMan bin assignment (PLAZA 5.0)
Identifier: 19.3.3.5.1.1
Parent bin: Protein homeostasis > autophagy > phagophore expansion > membrane shuttling > ATG9-2-18 membrane-recruiting complex

Genes assigned to this bin (1):
- Cpa.g.sc50.33
